# Cell wall organisation > hemicellulose > xylan > biosynthesis > xylosyltransferase activities

Organism: Oryza sativa Japonica Group
Source: MapMan bin assignment (MapMan store resource 541)

Cell wall organisation > hemicellulose > xylan > biosynthesis > xylosyltransferase activities > xylosyltransferase (IRX9) (8):
IRX9L, LOC107278339, LOC4332485, LOC4334894, LOC4337665, LOC4339589, LOC4344394, LOC4348270

Cell wall organisation > hemicellulose > xylan > biosynthesis > xylosyltransferase activities > xylosyltransferase (IRX10) (6):
LOC4327240 LOC4327242 LOC4327243 LOC4335711 LOC4348204 LOC9269523

Cell wall organisation > hemicellulose > xylan > biosynthesis > xylosyltransferase activities > xylosyltransferase (IRX14) (2):
- IRX14 (probable glucuronosyltransferase Os06g0687900)
- LOC4337225 (probable glucuronosyltransferase Os04g0650300)

Cell wall organisation > hemicellulose > xylan > biosynthesis > xylosyltransferase activities > xylan beta-1,2-xylosyltransferase (3):
LOC9267972, LOC4326078, LOC4329203

Identifier: 21.2.2.1.3
Parent bin: Cell wall organisation > hemicellulose > xylan > biosynthesis
Child terms with annotated genes: Cell wall organisation > hemicellulose > xylan > biosynthesis > xylosyltransferase activities > xylosyltransferase (IRX9) (8); Cell wall organisation > hemicellulose > xylan > biosynthesis > xylosyltransferase activities > xylosyltransferase (IRX10) (6); Cell wall organisation > hemicellulose > xylan > biosynthesis > xylosyltransferase activities > xylosyltransferase (IRX14) (2); Cell wall organisation > hemicellulose > xylan > biosynthesis > xylosyltransferase activities > xylan beta-1,2-xylosyltransferase (3)
